Organism: Aspergillus leporis. Proteins placed by automatic annotation (unreviewed entries).

Other members. Genes: BDV29DRAFT_1053 (A0A5N5XKI1)

Pathway: IMP biosynthesis via salvage pathway (purine metabolism) in Aspergillus leporis.
